Lysine biosynthesis - Eshraghiella crossota
KEGG pathway bcro00300
Organism: Eshraghiella crossota (Prokaryotes > Bacteria > Clostridia > Eshraghiella)
Projected from a reference pathway through KEGG orthologs, so not all of it need apply to this organism.
Class: Metabolism > Amino acid metabolism

Lysine biosynthesis, DAP aminotransferase pathway, aspartate => lysine (module M00527, complete in this genome):
(1) L-Aspartate => 4-Phospho-L-aspartate. ATP + L-Aspartate <=> ADP + 4-Phospho-L-aspartate (R00480, EC 2.7.2.4). Catalysed by aspartate kinase: NQ527_10355.
(2) 4-Phospho-L-aspartate => L-Aspartate 4-semialdehyde. L-Aspartate 4-semialdehyde + Orthophosphate + NADP+ <=> 4-Phospho-L-aspartate + NADPH + H+ (R02291, EC 1.2.1.11). Catalysed by aspartate-semialdehyde dehydrogenase: asd (NQ527_09150).
(3) L-Aspartate 4-semialdehyde => (2S,4S)-4-Hydroxy-2,3,4,5-tetrahydrodipicolinate. L-Aspartate 4-semialdehyde + Pyruvate <=> (2S,4S)-4-Hydroxy-2,3,4,5-tetrahydrodipicolinate + H2O (R10147, EC 4.3.3.7). Catalysed by 4-hydroxy-tetrahydrodipicolinate synthase: dapA (NQ527_04925).
(4) (2S,4S)-4-Hydroxy-2,3,4,5-tetrahydrodipicolinate => 2,3,4,5-Tetrahydrodipicolinate. 2,3,4,5-Tetrahydrodipicolinate + NAD+ + H2O <=> (2S,4S)-4-Hydroxy-2,3,4,5-tetrahydrodipicolinate + NADH + H+ (R04198, EC 1.17.1.8). Catalysed by 4-hydroxy-tetrahydrodipicolinate reductase: dapB (NQ527_04930). Alternatively: 2,3,4,5-Tetrahydrodipicolinate + NADP+ + H2O <=> (2S,4S)-4-Hydroxy-2,3,4,5-tetrahydrodipicolinate + NADPH + H+ (R04199, EC 1.17.1.8). Catalysed by 4-hydroxy-tetrahydrodipicolinate reductase: dapB.
(5) 2,3,4,5-Tetrahydrodipicolinate <=> LL-2,6-Diaminoheptanedioate. LL-2,6-Diaminoheptanedioate + 2-Oxoglutarate <=> 2,3,4,5-Tetrahydrodipicolinate + L-Glutamate + H2O (R07613, EC 2.6.1.83). Catalysed by LL-diaminopimelate aminotransferase: NQ527_09870.
(6) LL-2,6-Diaminoheptanedioate <=> meso-2,6-Diaminoheptanedioate (R02735, EC 5.1.1.7). Catalysed by diaminopimelate epimerase: dapF (NQ527_09875).
(7) meso-2,6-Diaminoheptanedioate => L-Lysine. meso-2,6-Diaminoheptanedioate <=> L-Lysine + CO2 (R00451, EC 4.1.1.20). Catalysed by diaminopimelate decarboxylase: NQ527_07520.

Further reactions:
N-Succinyl-2-L-amino-6-oxoheptanedioate <=> N-Succinyl-LL-2,6-diaminoheptanedioate. N-Succinyl-LL-2,6-diaminoheptanedioate + 2-Oxoglutarate <=> N-Succinyl-2-L-amino-6-oxoheptanedioate + L-Glutamate (R04475, EC 2.6.1.17). Catalysed by acetylornithine/N-succinyldiaminopimelate aminotransferase: NQ527_05630.
L-2-Amino-6-oxoheptanedioate <=> meso-2,6-Diaminoheptanedioate. meso-2,6-Diaminoheptanedioate + NADP+ + H2O <=> L-2-Amino-6-oxoheptanedioate + Ammonia + NADPH + H+ (R02755, EC 1.4.1.16). Catalysed by diaminopimelate dehydrogenase: NQ527_08190.
meso-2,6-Diaminoheptanedioate => UDP-N-acetylmuramoyl-L-alanyl-gamma-D-glutamyl-meso-2,6-diaminopimelate. ATP + UDP-N-acetylmuramoyl-L-alanyl-D-glutamate + meso-2,6-Diaminoheptanedioate <=> ADP + Orthophosphate + UDP-N-acetylmuramoyl-L-alanyl-gamma-D-glutamyl-meso-2,6-diaminopimelate (R02788, EC 6.3.2.13). Catalysed by UDP-N-acetylmuramoyl-L-alanyl-D-glutamate--2,6-diaminopimelate ligase: NQ527_08385.
UDP-N-acetylmuramoyl-L-alanyl-gamma-D-glutamyl-meso-2,6-diaminopimelate => UDP-N-acetylmuramoyl-L-alanyl-D-glutamyl-6-carboxy-L-lysyl-D-alanyl-D-alanine. ATP + UDP-N-acetylmuramoyl-L-alanyl-gamma-D-glutamyl-meso-2,6-diaminopimelate + D-Alanyl-D-alanine <=> ADP + Orthophosphate + UDP-N-acetylmuramoyl-L-alanyl-D-glutamyl-6-carboxy-L-lysyl-D-alanyl-D-alanine (R04617, EC 6.3.2.10). Catalysed by UDP-N-acetylmuramoyl-tripeptide--D-alanyl-D-alanine ligase: NQ527_08395.
L-Homoserine <=> L-Aspartate 4-semialdehyde. L-Homoserine + NAD+ <=> L-Aspartate 4-semialdehyde + NADH + H+ (R01773, EC 1.1.1.3). Catalysed by homoserine dehydrogenase: NQ527_10365.
L-Homoserine <=> L-Aspartate 4-semialdehyde. L-Homoserine + NADP+ <=> L-Aspartate 4-semialdehyde + NADPH + H+ (R01775, EC 1.1.1.3). Catalysed by homoserine dehydrogenase: NQ527_10365.

Modules complete in this genome:
Lysine biosynthesis, DAP dehydrogenase pathway, aspartate => lysine (M00526)
Lysine biosynthesis, DAP aminotransferase pathway, aspartate => lysine (M00527)
